Organism: Photorhabdus cinerea. Proteins placed by automatic annotation (unreviewed entries).

Sub-pathway: CO(2) and NH(3) from urea (urease route)
Step 1 of 1: urease (EC 3.5.1.5). Genes: ureB (C5469_02740, A0A7X5QB35), ureC (C5469_02745, A0A7X5QB51), ureA (C5469_02735, A0A7X5QB68)
  urea + 2 H2O + H(+) = hydrogencarbonate + 2 NH4(+) [RHEA:20557]

Pathway: urea degradation (nitrogen metabolism) in Photorhabdus cinerea.
